Organism: Aeromonas lusitana. Proteins placed by automatic annotation (unreviewed entries).

Sub-pathway: acetoacetate from (S)-3-hydroxy-3-methylglutaryl-CoA
Step 1 of 1: hydroxymethylglutaryl-CoA lyase (EC 4.1.3.4). Genes: CUC44_02670 (A0A2M8HE72)
  (3S)-3-hydroxy-3-methylglutaryl-CoA = acetoacetate + acetyl-CoA [RHEA:24404]

Pathway: (S)-3-hydroxy-3-methylglutaryl-CoA degradation (metabolic intermediate metabolism) in Aeromonas lusitana.
